Photosynthesis > photophosphorylation > ATP synthase complex > assembly
Ceratophyllum demersum, MapMan bin assignment (PLAZA 5.0)

Identifier: 1.1.9.3
Parent bin: Photosynthesis > photophosphorylation > ATP synthase complex
Child terms with annotated genes: Photosynthesis > photophosphorylation > ATP synthase complex > assembly > assembly factor (CGL160) (2); Photosynthesis > photophosphorylation > ATP synthase complex > assembly > assembly factor (BFA1) (1); Photosynthesis > photophosphorylation > ATP synthase complex > assembly > assembly factor (BFA3) (1)

Photosynthesis > photophosphorylation > ATP synthase complex > assembly > assembly factor (CGL160) (2):
CDE10G0215, CDE10G1046

Photosynthesis > photophosphorylation > ATP synthase complex > assembly > assembly factor (BFA1) (1):
- CDE04G0700

Photosynthesis > photophosphorylation > ATP synthase complex > assembly > assembly factor (BFA3) (1):
CDE09G1081
